Organism: Methanosarcina acetivorans C2A, genome GCF_000007345.1 (Euryarchaeota); 6 of 16 orthologous groups of one pathway present.

- RsmA, 16S rRNA A1518 and A1519 N6-dimethyltransferase RsmA/KsgA/DIM1 (COG0030; EC 2.1.1.182): MA_RS07490 (WP_248698095.1, 234 aa)
- IMP4, rRNA maturation protein Rpf1 (COG2136): MA_RS09040 (WP_011021745.1, 157 aa)
- Nop10, rRNA maturation protein Nop10 (COG2260): MA_RS25015 (WP_011020690.1, 51 aa)
- Tsr3, rRNA processing protein Tsr3, pseudoU aminocarboxypropyltransferase (COG2042; EC 2.5.1.-): MA_RS13040 (WP_048065425.1, 173 aa)
- GAR1, rRNA processing protein Gar1 (COG3277): MA_RS03200 (WP_011020658.1, 86 aa)
- RlmE, 16S rRNA U1369 methylase RlmE/FtsJ (COG0293): MA_RS06685 (WP_011021309.1, 272 aa)
Not found in this genome: RsmB (COG0144), RsmC (COG2813), RsmD (COG0742), RsmE (COG1385), RsmG (COG0357), RmsH (COG0275), RsmI (COG0313), RimM (COG0806), RsuA (COG1187), YbeY (COG0319)

Pathway or system: 16S rRNA modification.
